syringetin biosynthesis

Organism: Zea mays Tzi8
Source: MaizeGDB_E2P2_Tzi8 E2P2 pathway table (computationally predicted pathway/genome database)

Identifier: PWY-5391
Pathway class: Flavonol Biosynthesis
Linked pathways: (+)-dihydrokaempferol -> flavonol biosynthesis
Evidence in the reference record: computational

Summary (from the reference record of this pathway):
General background: The 3',5'-methylated flavonol syringetin and its precursor myricetin has been found throughout the plant kingdom (e.g. [PMID 1367884] [PMID 10856635] [PMID 14690384] [PMID 15806302] but as for many other flavonoids the glycosylated derivatives occur more frequently than their aglycons. The occurrence of laricitrin, the 3'-monomethylated derivative of myricetin and direct precursor for syringetin has been verified during metabolic profiling in plants [PMID 17002441]. That demonstrates the existence of that compound (and its glucosides) on its own, indicating that laricitrin is not merely a transient intermediate of the pathway as assumed earlier. The pharmaceutical importance for human health has been demonstrated for many flavonols (for example pinobanksin biosynthesis, kaempferol glycoside biosynthesis (Arabidopsis), rutin biosynthesis). Similar reports exist with regard to myricetin and its methylated derivatives. The therapeutic potential of these compounds are considerable, as antioxidants as well as their use as anti-inflammatory, antiartherosclerotic and antithrombotic agents that have been revealed in related animal research (reviewed by [PMID 9251891]). Moreover, myricetin was found to reduce the danger of skin cancer, indicating its usefulness as an anticarcinogen [PMID 3128399]. About the pathway: The enzymatic step(s) representing the entry towards the biosynthetic route of syringetin are catalyzed by enzymes that form the intermediate dihydromyricetin. That is the first flavonol bearing three hydroxyl groups on the flavonoid B-ring. Dihydromyricetin is the branch point flavonol that is central to both the formation of syringetin and the biosynthesis of corresponding anthocyanins such as delphinidin (see anthocyanin biosynthesis (delphinidin 3-O-glucoside)) and derivatives thereof (e.g. petunidin, hirsutin, ternatin). The enzymes catalyzing the formation of dihydromyrecetin are cytochrome P450 dependent monooxygenases that either introduce two hydroxyl groups to dihydrokaempferol (flavonoid 3',5'-hydroxylases)(e.g. [PMID 10476065]) or form that compound using the successive interconnection of flavonoid 3'-hydroxylase (e.g. [PMID 10504566]) and flavonoid 3',5'-hydroxylase (e.g. [PMID 10567704]) via dihydroquercetin. The 2-oxoglutarate dependent flavonol synthase catalyzing the formation of flavonols from dihydroflavonols (EC 1.14.11.23) have been found in several plants [PMID 16556978] [PMID 12620339] [PMID 12782296] however the specific conversion of dihyromyricetin to myricetin remains to be corroborated. The final step in the pathway, the 3'- and 5'-O-methylation forming laricitrin and syringetin, respectively is carried out by a unique O-methyltransferase (CrOMT2) that catalyzes two consecutive methylation steps on the same substrate. It was demonstrated that dihydromyricetin was also a suitable substrate for this enzyme. The methylation pattern corresponds to the glycosides and anthocyanins found in Catharanthus roseus which supports the involvement of CrOMT2 in their biosynthesis [PMID 12482447].

Reactions in order:
1. (+)-dihydrokaempferol + NADPH + dioxygen => (+)-taxifolin + NADP+ + H2O (EC 1.14.13.21; RXN-525)
   no enzyme is linked to this step in the database
2. (+)-taxifolin + dioxygen + NADPH + H+ => (+)-dihydromyricetin + NADP+ + H2O (EC 1.14.13; RXN-13718)
   no enzyme is linked to this step in the database
3. (+)-dihydromyricetin + 2-oxoglutarate + dioxygen => myricetin + succinate + CO2 + H2O (EC 1.14.20.6; RXN-8450)
   no enzyme is linked to this step in the database
4. S-adenosyl-L-methionine + myricetin => H+ + laricitrin + S-adenosyl-L-homocysteine (EC 2.1.1.267; RXN-8451)
   enzyme: flavonoid 3',5'-methyltransferase, encoded by Zm00042ab207840, Zm00042ab207850
5. S-adenosyl-L-methionine + laricitrin => syringetin + S-adenosyl-L-homocysteine + H+ (EC 2.1.1.267; RXN-8452)
   no enzyme is linked to this step in the database

Genes (2): Zm00042ab207840, Zm00042ab207850
